A KEGG organism pathway
Organism: Granulicatella elegans (Prokaryotes > Bacteria > Bacilli > Granulicatella)
Genes are placed on KEGG's reference pathway by orthology. The organism may not use every step.

[Reaction sequence 1]
1. L-Serine <=> O-Acetyl-L-serine. L-Serine + Acetyl-CoA <=> O-Acetyl-L-serine + CoA (R00586, EC 2.3.1.30). Catalysed by serine O-acetyltransferase: cysE (LK443_00855).
2. O-Acetyl-L-serine + Hydrogen sulfide => L-Cysteine. O-Acetyl-L-serine + Hydrogen sulfide <=> L-Cysteine + Acetate (R00897, EC 2.5.1.47). Catalysed by cysteine synthase: cysK (LK443_04715).

[Reaction sequence 2 (genes listed for only part of it)]
1. L-Methionine => S-Adenosyl-L-methionine. Orthophosphate + Diphosphate + S-Adenosyl-L-methionine <=> ATP + L-Methionine + H2O (R00177, EC 2.5.1.6). Catalysed by S-adenosylmethionine synthetase: metK (LK443_08910).
2. S-Adenosyl-L-methionine => S-Adenosyl-L-homocysteine. Reaction R10404. No gene is listed for this step.
3. S-Adenosyl-L-homocysteine => S-Ribosyl-L-homocysteine. S-Adenosyl-L-homocysteine + H2O <=> S-Ribosyl-L-homocysteine + Adenine (R00194, EC 3.2.2.9). Catalysed by adenosylhomocysteine nucleosidase: LK443_08650.
4. S-Ribosyl-L-homocysteine => L-Homocysteine. S-Ribosyl-L-homocysteine <=> (S)-4,5-Dihydroxypentane-2,3-dione + L-Homocysteine (R01291, EC 4.4.1.21). Catalysed by S-ribosylhomocysteine lyase: LK443_09110.
5. L-Homocysteine => L-Cystathionine. Reaction R10305. No gene is listed for this step.
6. L-Cystathionine <=> L-Cysteine. Reaction R01001. No gene is listed for this step.

[Further reactions]
5'-Methylthioadenosine => 5-Methylthio-D-ribose. 5'-Methylthioadenosine + H2O <=> Adenine + 5-Methylthio-D-ribose (R01401, EC 3.2.2.9). Catalysed by adenosylhomocysteine nucleosidase: LK443_08650.
L-Cystathionine => L-Homocysteine. L-Cystathionine + H2O <=> L-Homocysteine + Ammonia + Pyruvate (R01286, EC 4.4.1.13). Catalysed by cysteine-S-conjugate beta-lyase: LK443_00780, LK443_01065.
S-Adenosyl-L-methionine => S-Adenosyl-L-homocysteine. S-Adenosyl-L-methionine + DNA cytosine <=> S-Adenosyl-L-homocysteine + 5-Methylcytosine in DNA (R04858, EC 2.1.1.37). Catalysed by DNA (cytosine-5)-methyltransferase 1: dcm (LK443_02260).
2-Oxobutanoate <=> (S)-2-Aminobutanoate. (S)-2-Aminobutanoate + 2-Oxoglutarate <=> 2-Oxobutanoate + L-Glutamate (R10991, EC 2.6.1.42). Catalysed by branched-chain amino acid aminotransferase: LK443_01045.
L-Cysteine <=> Pyruvate. L-Cysteine + H2O <=> Hydrogen sulfide + Pyruvate + Ammonia (R00782, EC 4.4.1.13). Catalysed by cysteine-S-conjugate beta-lyase: LK443_00780, LK443_01065.
3-Sulfino-L-alanine => 3-Sulfinylpyruvate. 3-Sulfino-L-alanine + 2-Oxoglutarate <=> 3-Sulfinylpyruvate + L-Glutamate (R02619, EC 2.6.1.1). Catalysed by aspartate aminotransferase: LK443_06805.
Mercaptopyruvate => 3-Mercaptolactate. 3-Mercaptolactate + NAD+ <=> Mercaptopyruvate + NADH + H+ (R03104, EC 1.1.1.27). Catalysed by L-lactate dehydrogenase: LK443_04500.
L-Cysteine <=> Mercaptopyruvate. L-Cysteine + 2-Oxoglutarate <=> Mercaptopyruvate + Glutamate (R00896, EC 2.6.1.1). Catalysed by aspartate aminotransferase: LK443_06805.
L-Cysteate <=> 3-Sulfopyruvate. L-Cysteate + 2-Oxoglutarate <=> 3-Sulfopyruvate + L-Glutamate (R02433, EC 2.6.1.1). Catalysed by aspartate aminotransferase: LK443_06805.
L-Cystine => Thiocysteine. L-Cystine + H2O <=> Pyruvate + Ammonia + Thiocysteine (R02408, EC 4.4.1.13). Catalysed by cysteine-S-conjugate beta-lyase: LK443_00780, LK443_01065.
L-Serine => Dehydroalanine. L-Serine <=> Dehydroalanine + H2O (R00590, EC 4.3.1.17). Catalysed by L-serine dehydratase: LK443_02910, sdaAA (LK443_02915).
O-Phospho-L-serine => L-Cysteine. O-Phospho-L-serine + Hydrogen sulfide <=> L-Cysteine + Orthophosphate (R07274, EC 2.5.1.47). Catalysed by cysteine synthase: cysK.

This pathway is Cysteine and methionine metabolism - Granulicatella elegans.
KEGG pathway geg00270
Class: Metabolism > Amino acid metabolism

[Modules complete in this genome]
Cysteine biosynthesis, serine => cysteine (M00021)
